# evm.TU.supercontig_6.397 targets

Organism: Carica papaya
Source: PlantRegMap
Method: promoter motif matches that lie in conserved elements or pass the FunTFBS conservation filter

Targets with a functional binding site (FunTFBS) (2):
evm.TU.supercontig_0.63, evm.TU.supercontig_51.148

Targets with a motif in a conserved element (60):
evm.TU.contig_28755, evm.TU.supercontig_1.117, evm.TU.supercontig_1.32, evm.TU.supercontig_104.90, evm.TU.supercontig_1046.4, evm.TU.supercontig_11.155, evm.TU.supercontig_1142.2, evm.TU.supercontig_1155.2, evm.TU.supercontig_130.56, evm.TU.supercontig_130.9, evm.TU.supercontig_136.81, evm.TU.supercontig_14.82, evm.TU.supercontig_152.70, evm.TU.supercontig_16.98, evm.TU.supercontig_160.13, evm.TU.supercontig_161.30, evm.TU.supercontig_162.30, evm.TU.supercontig_1843.1, evm.TU.supercontig_19.239, evm.TU.supercontig_19.89, evm.TU.supercontig_1938.1, evm.TU.supercontig_2.57, evm.TU.supercontig_208.6, evm.TU.supercontig_21.148, evm.TU.supercontig_260.2,
evm.TU.supercontig_27.209, evm.TU.supercontig_32.116, evm.TU.supercontig_331.4, evm.TU.supercontig_36.124, evm.TU.supercontig_37.8, evm.TU.supercontig_40.95, evm.TU.supercontig_42.161, evm.TU.supercontig_44.119, evm.TU.supercontig_45.27, evm.TU.supercontig_48.18, evm.TU.supercontig_48.60, evm.TU.supercontig_5.123, evm.TU.supercontig_5.69, evm.TU.supercontig_50.91, evm.TU.supercontig_52.115, evm.TU.supercontig_55.11, evm.TU.supercontig_55.83, evm.TU.supercontig_58.95, evm.TU.supercontig_6.101, evm.TU.supercontig_6.266, evm.TU.supercontig_6.39, evm.TU.supercontig_64.72, evm.TU.supercontig_65.29, evm.TU.supercontig_66.42, evm.TU.supercontig_66.8,
evm.TU.supercontig_66.9, evm.TU.supercontig_7.92, evm.TU.supercontig_71.50, evm.TU.supercontig_72.10, evm.TU.supercontig_73.89, evm.TU.supercontig_87.55, evm.TU.supercontig_9.376, evm.TU.supercontig_9.377, evm.TU.supercontig_929.1, evm.TU.supercontig_93.18
